Organism: Rhodoplanes serenus. Proteins placed by automatic annotation (unreviewed entries).

Sub-pathway: 1,4-dihydroxy-2-naphthoate from chorismate
Step 6 of 7: 1,4-dihydroxy-2-naphthoyl-CoA synthase (EC 4.1.3.36). Genes: menB (RHODGE_RHODGE_01856, A0A3S5CYB6)
  2-succinylbenzoyl-CoA + H(+) = 1,4-dihydroxy-2-naphthoyl-CoA + H2O [RHEA:26562]

Pathway: 1,4-dihydroxy-2-naphthoate biosynthesis (quinol/quinone metabolism) in Rhodoplanes serenus.
